Ubiquinone biosynthesis in Oryzias javanicus

Class: Cofactor biosynthesis. Proteins placed by automatic annotation (unreviewed entries).

Member: 2-methoxy-6-polyprenyl-1,4-benzoquinol methylase (EC 2.1.1.201). Genes: COQ5 (OJAV_G00086210, A0A3S2M4N7), COQ5 (OJAV_G00086170, A0A3S2PIW9)
  a 2-methoxy-6-(all-trans-polyprenyl)benzene-1,4-diol + S-adenosyl-L-methionine = a 5-methoxy-2-methyl-3-(all-trans-polyprenyl)benzene-1,4-diol + S-adenosyl-L-homocysteine + H(+) [RHEA:28286]
Member: 4-hydroxybenzoate polyprenyltransferase (EC 2.5.1.39). Genes: COQ2 (OJAV_G00086420, A0A437CZE8)
  an all-trans-polyprenyl diphosphate + 4-hydroxybenzoate = a 4-hydroxy-3-(all-trans-polyprenyl)benzoate + diphosphate [RHEA:44504]
  all-trans-decaprenyl diphosphate + 4-hydroxybenzoate = 4-hydroxy-3-(all-trans-decaprenyl)benzoate + diphosphate [RHEA:44564]
  all-trans-nonaprenyl diphosphate + 4-hydroxybenzoate = 4-hydroxy-3-(all-trans-nonaprenyl)benzoate + diphosphate [RHEA:17709]
Member: 4-hydroxybenzoate polyprenyltransferase (EC 2.5.1.39). Genes: OJAV_G00061230 (A0A437D5X0)
  all-trans-decaprenyl diphosphate + 4-hydroxybenzoate = 4-hydroxy-3-(all-trans-decaprenyl)benzoate + diphosphate [RHEA:44564]
  menadiol + (2E,6E,10E)-geranylgeranyl diphosphate = menaquinol-4 + diphosphate [RHEA:74083]
Member: 3-demethoxyubiquinol 3-hydroxylase (EC 1.14.99.60). Genes: COQ7 (OJAV_G00001520, A0A3S2PK47)
  a 5-methoxy-2-methyl-3-(all-trans-polyprenyl)benzene-1,4-diol + AH2 + O2 = a 3-demethylubiquinol + A + H2O [RHEA:50908]
Member: 4-hydroxy-3-methoxy-5-polyprenylbenzoate decarboxylase (EC 4.1.1.130). Genes: COQ4 (OJAV_G00120640, A0A3S2MS91)
  a 4-hydroxy-3-methoxy-5-(all-trans-polyprenyl)benzoate + H(+) = a 2-methoxy-6-(all-trans-polyprenyl)phenol + CO2 [RHEA:81179]
Member: 2-methoxy-6-polyprenylphenol 4-hydroxylase (EC 1.14.15.46); 4-hydroxy-3-polyprenylbenzoate 5-hydroxylase (EC 1.14.15.45). Genes: COQ6 (OJAV_G00213650, A0A3S2TWN9)
  a 2-methoxy-6-(all-trans-polyprenyl)phenol + 2 reduced [2Fe-2S]-[ferredoxin] + O2 + 2 H(+) = a 2-methoxy-6-(all-trans-polyprenyl)benzene-1,4-diol + 2 oxidized [2Fe-2S]-[ferredoxin] + H2O [RHEA:81183]
  a 4-hydroxy-3-(all-trans-polyprenyl)benzoate + 2 reduced [2Fe-2S]-[ferredoxin] + O2 + 2 H(+) = a 3,4-dihydroxy-5-(all-trans-polyprenyl)benzoate + 2 oxidized [2Fe-2S]-[ferredoxin] + H2O [RHEA:81195]
Other members. Genes: OJAV_G00232840 (A0A437C0I4), OJAV_G00060570 (A0A437DBN1)
